One subsystem of EMBL GEMs Marinobacter adhaerens HP15, a genome-scale metabolic model of Marinobacter adhaerens HP15: 4 reactions and 7 genes.
The model file names no subsystems; reactions are grouped by the subsystem or pathway that their identifiers have in BiGG, VMH, KEGG or MetaCyc, so a group may be only a fragment of its pathway.

1. Methylglyoxal synthase, EC 4.2.3.3
   Dihydroxyacetone phosphate -> Methylglyoxal + Phosphate  (cytosol)
   Genes: KQ249_RS00585 or KQ249_RS17440 (can also be spontaneous)

2. Aldose reductase (methylglyoxal), EC 1.1.1.-
   H+ + Methylglyoxal + Nicotinamide adenine dinucleotide phosphate - reduced -> Acetol + Nicotinamide adenine dinucleotide phosphate  (cytosol)
   Genes: dkgB

3. Lactoylglutathione lyase, EC 4.4.1.5
   Reduced glutathione + Methylglyoxal -> (R)-S-Lactoylglutathione  (cytosol)
   Genes: gloA or KQ249_RS09890

4. Hydroxyacylglutathione hydrolase, EC 3.1.2.6
   H2O + (R)-S-Lactoylglutathione -> Reduced glutathione + H+ + D-Lactate  (cytosol)
   Genes: gloB or KQ249_RS01950

Subsystem: Methylglyoxal Metabolism